A KEGG organism pathway
Organism: Streptomyces cynarae (Prokaryotes > Bacteria > Actinomycetota > Streptomyces)
The steps and any description are KEGG's general ones. This genome's genes are matched to them by orthology.

Reactions
- 2-Oxo-2,3-dihydrofuran-5-acetate => 3-Oxoadipate. 2-Oxo-2,3-dihydrofuran-5-acetate + H2O <=> 3-Oxoadipate (R02991, EC 3.1.1.24). Catalysed by 3-oxoadipate enol-lactonase / 4-carboxymuconolactone decarboxylase: pcaC (N8I84_31935), pcaD (N8I84_33985).
- Cyclohexane-1-carboxylate => trans-4-Hydroxycyclohexanecarboxylate. Cyclohexane-1-carboxylate + 2 Reduced ferredoxin + Oxygen + 2 H+ <=> trans-4-Hydroxycyclohexanecarboxylate + 2 Oxidized ferredoxin + H2O (R13327, EC 1.14.15.40). Catalysed by 3-phenylpropionate/trans-cinnamate dioxygenase ferredoxin reductase component: N8I84_11755, N8I84_13515.
- 2-Hydroxy-2,4-pentadienoate => 4-Hydroxy-2-oxopentanoate. 2-Hydroxy-2,4-pentadienoate + H2O <=> 4-Hydroxy-2-oxopentanoate (R02601, EC 4.2.1.80). Catalysed by 2-keto-4-pentenoate hydratase: N8I84_00605.
- 4-Hydroxy-2-oxopentanoate => Acetaldehyde + Pyruvate. Acetaldehyde + Pyruvate <=> 4-Hydroxy-2-oxopentanoate (R00750, EC 4.1.3.39). Catalysed by 4-hydroxy 2-oxovalerate aldolase: dmpG (N8I84_00595).
- Acetaldehyde <=> Acetyl-CoA. Acetaldehyde + CoA + NAD+ <=> Acetyl-CoA + NADH + H+ (R00228, EC 1.2.1.10). Catalysed by acetaldehyde dehydrogenase: N8I84_00600.
- 2-Hydroxymuconate <=> gamma-Oxalocrotonate (R03966, EC 5.3.2.6). Catalysed by 4-oxalocrotonate tautomerase: N8I84_14795.
- Benzene-1,2,4-triol => 3-Hydroxy-cis,cis-muconate. Benzene-1,2,4-triol + Oxygen <=> 3-Hydroxy-cis,cis-muconate (R04061, EC 1.13.11.37). Catalysed by hydroxyquinol 1,2-dioxygenase: N8I84_06525, N8I84_40630.
- 2-Maleylacetate => 3-Oxoadipate. 3-Oxoadipate + NAD+ <=> 2-Maleylacetate + NADH + H+ (R02988, EC 1.3.1.32). Catalysed by maleylacetate reductase: N8I84_06520, N8I84_40635.
- 3-Oxoadipate => 3-Oxoadipyl-CoA. Succinyl-CoA + 3-Oxoadipate <=> Succinate + 3-Oxoadipyl-CoA (R02990, EC 2.8.3.6). Catalysed by 3-oxoadipate CoA-transferase, alpha subunit: N8I84_40555; 3-oxoadipate CoA-transferase, beta subunit: N8I84_40560.
- 3-Oxoadipyl-CoA => Succinyl-CoA + Acetyl-CoA. Succinyl-CoA + Acetyl-CoA <=> CoA + 3-Oxoadipyl-CoA (R00829, EC 2.3.1.16). Catalysed by acetyl-CoA acyltransferase: N8I84_07240, N8I84_11290, N8I84_12965, N8I84_30270.
- 2-Maleylacetate => 3-Oxoadipate. 3-Oxoadipate + NADP+ <=> 2-Maleylacetate + NADPH + H+ (R02989, EC 1.3.1.32). Catalysed by maleylacetate reductase: N8I84_06520, N8I84_40635.
- 3,4-Dihydroxybenzoate => 3-Carboxy-cis,cis-muconate. 3,4-Dihydroxybenzoate + Oxygen <=> 3-Carboxy-cis,cis-muconate (R01631, EC 1.13.11.3). Catalysed by protocatechuate 3,4-dioxygenase, alpha subunit: pcaG (N8I84_33995); protocatechuate 3,4-dioxygenase, beta subunit: pcaH (N8I84_34000).
- 3-Carboxy-cis,cis-muconate => 2-Carboxy-2,5-dihydro-5-oxofuran-2-acetate. 2-Carboxy-2,5-dihydro-5-oxofuran-2-acetate <=> 3-Carboxy-cis,cis-muconate (R03307, EC 5.5.1.2). Catalysed by 3-carboxy-cis,cis-muconate cycloisomerase: pcaB (N8I84_33990).
- 2-Carboxy-2,5-dihydro-5-oxofuran-2-acetate <=> 2-Oxo-2,3-dihydrofuran-5-acetate. 2-Carboxy-2,5-dihydro-5-oxofuran-2-acetate <=> 2-Oxo-2,3-dihydrofuran-5-acetate + CO2 (R03470, EC 4.1.1.44). Catalysed by 4-carboxymuconolactone decarboxylase: N8I84_02655, N8I84_08670; 3-oxoadipate enol-lactonase / 4-carboxymuconolactone decarboxylase: pcaC, pcaD.
- Parapyruvate => Pyruvate. Parapyruvate <=> 2 Pyruvate (R00008, EC 4.1.3.17). Catalysed by 4-hydroxy-4-methyl-2-oxoglutarate aldolase: N8I84_14955.
- 4-Hydroxybenzoate <=> 3,4-Dihydroxybenzoate. 4-Hydroxybenzoate + Oxygen + NADPH + H+ <=> 3,4-Dihydroxybenzoate + NADP+ + H2O (R01298, EC 1.14.13.2). Catalysed by p-hydroxybenzoate 3-monooxygenase: N8I84_16970, N8I84_37840.
- 3-Hydroxypimeloyl-CoA => 3-Oxopimeloyl-CoA. 3-Hydroxypimeloyl-CoA + NAD+ <=> 3-Oxopimeloyl-CoA + NADH + H+ (R05305, EC 1.1.1.35). Catalysed by 3-hydroxyacyl-CoA dehydrogenase / enoyl-CoA hydratase / 3-hydroxybutyryl-CoA epimerase: N8I84_34125.
- 3-Oxopimeloyl-CoA => Glutaryl-CoA. 3-Oxopimeloyl-CoA + CoA <=> Glutaryl-CoA + Acetyl-CoA (R05586, EC 2.3.1.16). Catalysed by acetyl-CoA acyltransferase: N8I84_07240, N8I84_11290, N8I84_12965, N8I84_30270.
- Glutaryl-CoA => Crotonoyl-CoA. Glutaryl-CoA + Electron-transferring flavoprotein <=> Crotonoyl-CoA + Reduced electron-transferring flavoprotein + CO2 (R02488, EC 1.3.8.6). Catalysed by glutaryl-CoA dehydrogenase: N8I84_09655.
- Crotonoyl-CoA => (S)-3-Hydroxybutanoyl-CoA. (S)-3-Hydroxybutanoyl-CoA <=> Crotonoyl-CoA + H2O (R03026, EC 4.2.1.17). Catalysed by enoyl-CoA hydratase: N8I84_03730, N8I84_27575; 3-hydroxyacyl-CoA dehydrogenase / enoyl-CoA hydratase / 3-hydroxybutyryl-CoA epimerase: N8I84_34125.
- (S)-3-Hydroxybutanoyl-CoA => Acetoacetyl-CoA. (S)-3-Hydroxybutanoyl-CoA + NADP+ <=> Acetoacetyl-CoA + NADPH + H+ (R01976, EC 1.1.1.157). Catalysed by 3-hydroxybutyryl-CoA dehydrogenase: N8I84_08715, N8I84_21090, N8I84_27235, N8I84_32190.
- Acetoacetyl-CoA => Acetyl-CoA. 2 Acetyl-CoA <=> CoA + Acetoacetyl-CoA (R00238, EC 2.3.1.16, 2.3.1.9). Catalysed by acetyl-CoA C-acetyltransferase: N8I84_11290, N8I84_12965, N8I84_16945, N8I84_23275, N8I84_27295, N8I84_34120, N8I84_37120; acetyl-CoA acyltransferase: N8I84_07240, N8I84_11290, N8I84_12965, N8I84_30270.
- 4-Carboxy-4-hydroxy-2-oxoadipate <=> Oxaloacetate + Pyruvate (R00350, EC 4.1.3.17). Catalysed by 4-hydroxy-4-methyl-2-oxoglutarate aldolase: N8I84_14955.

Compounds on the reference map, across all species
Pyruvate; Acetyl-CoA; Oxaloacetate; Acetaldehyde; Catechol; Succinyl-CoA; Phenol; 4-Hydroxybenzoate; Benzoate; 2,3-Dihydroxybenzoate; 3,4-Dihydroxybenzoate; Acetoacetyl-CoA; Benzoyl-CoA; Glutaryl-CoA; Hydroquinone; 3-Hydroxybenzoate; 2-Hydroxy-2,4-pentadienoate; 2,5-Dihydroxybenzoate; 2-Hydroxymuconate semialdehyde; 3-Oxoadipate; Crotonoyl-CoA; Pimeloyl-CoA; (S)-3-Hydroxybutanoyl-CoA; 3-Carboxy-cis,cis-muconate; 2-Carboxy-2,5-dihydro-5-oxofuran-2-acetate; Benzene; Resorcinol; 2-Maleylacetate; 3-Oxoadipyl-CoA; Glutaconyl-1-CoA; cis,cis-Muconate; 2-Hydroxymuconate; 4-Methoxybenzoate; Benzene-1,2,4-triol; 4-Hydroxybenzoyl-CoA; gamma-Oxalocrotonate; 2-Oxo-2,3-dihydrofuran-5-acetate; 4-Hydroxy-2-oxopentanoate; 2-Pyrone-4,6-dicarboxylate; 3-Hydroxy-cis,cis-muconate; 4-Oxocyclohexanecarboxylate; cis-1,2-Dihydrobenzene-1,2-diol; 4-Carboxy-4-hydroxy-2-oxoadipate; (1E,3E)-4-Hydroxybuta-1,3-diene-1,2,4-tricarboxylate; trans-4-Hydroxycyclohexanecarboxylate; (1E)-4-Oxobut-1-ene-1,2,4-tricarboxylate; 3-Carboxy-2-hydroxymuconate semialdehyde; 4-Carboxy-2-hydroxymuconate semialdehyde; 3-Carboxy-2,5-dihydro-5-oxofuran-2-acetate; 2-Hydroxy-2-hydropyrone-4,6-dicarboxylate; Parapyruvate; 4-Methylene-2-oxoglutarate; (1R,6S)-1,6-Dihydroxycyclohexa-2,4-diene-1-carboxylate; Cyclohexa-1,5-diene-1-carbonyl-CoA; 2-Aminobenzenesulfonate; 3-Sulfocatechol; 3-Hydroxypimeloyl-CoA; 3-Oxopimeloyl-CoA; 6-Carboxyhex-2-enoyl-CoA; 6-Hydroxycyclohex-1-ene-1-carbonyl-CoA; Cyclohexa-2,5-diene-1-carbonyl-CoA; Cyclohexa-1,4-diene-1-carbonyl-CoA; Cyclohex-1-ene-1-carbonyl-CoA; 2-Hydroxycyclohexane-1-carbonyl-CoA; 2-Oxocyclohexane-1-carbonyl-CoA; 6-Oxocyclohex-1-ene-1-carbonyl-CoA; Cyclohexane-1-carboxylate; Cyclohexane-1-carbonyl-CoA; 5-Carboxy-2-pentenoyl-CoA; (S)-5-Oxo-2,5-dihydrofuran-2-acetate; 3,4-Didehydroadipyl-CoA; 3,4-Didehydroadipyl-CoA semialdehyde; 2,3-Epoxy-2,3-dihydrobenzoyl-CoA; 2,6-Dihydroxybenzoate; cis-4-Hydroxycyclohexane-1-carboxylate; 4-Oxocyclohex-2-ene-1-carboxylate; 4-Oxocyclohex-2,5-dienecarboxylate

Name of this pathway: Benzoate degradation - Streptomyces cynarae
KEGG pathway scyn00362
Class: Metabolism > Xenobiotics biodegradation and metabolism

Related pathways
- Glycolysis / Gluconeogenesis; Citrate cycle (TCA cycle); Tyrosine metabolism; Phenylalanine metabolism; Chlorocyclohexane and chlorobenzene degradation; Aminobenzoate degradation; Folate biosynthesis
